Urea degradation in Brucella ovis ATCC 25840

Class: Nitrogen metabolism. Proteins placed by automatic annotation (unreviewed entries).

Sub-pathway: CO(2) and NH(3) from urea (urease route)
Step 1 of 1: urease (EC 3.5.1.5). Genes: ureA-2 (BOV_1312, A0A0H3AM67), ureC-1 (BOV_0284, A0A0H3AP44), ureA-1 (BOV_0282, A0A0H3APG3), ureC-2 (BOV_1314, A0A0H3APX6), ureB-1 (BOV_0283, A0A0H3ARH9), ureB-2 (BOV_1313, A0A0H3ARM0)
  urea + 2 H2O + H(+) = hydrogencarbonate + 2 NH4(+) [RHEA:20557]
